MapMan bin: External stimuli response
Species: Coffea canephora
Database: MapMan bin assignment (PLAZA 5.0)
Identifier: 26
Child terms with annotated genes: External stimuli response > light (44); External stimuli response > symbiont (35); External stimuli response > virus (15); External stimuli response > multi-stress (1); External stimuli response > carbon dioxide (5); External stimuli response > gravity (13); External stimuli response > temperature (19); External stimuli response > drought (2); External stimuli response > salinity (9); External stimuli response > toxic compounds (17); External stimuli response > damage (3); External stimuli response > pathogen (80)

External stimuli response > light (44):
- Cc06_g02460
- Cc07_g09660
- Cc08_g15740
- Cc06_g05710
- Cc01_g09270
- Cc00_g29370
- Cc11_g13820
- Cc10_g07710
- Cc00_g01110
- Cc00_g07710
- Cc03_g09600
- Cc11_g11360
- Cc01_g15410
- Cc10_g11770
- Cc02_g17440
- Cc05_g00300
- Cc00_g04770
- Cc01_g20770
- Cc03_g00790
- Cc01_g17430
- Cc06_g13030
- Cc04_g09420
- Cc11_g13080
- Cc00_g15650
- Cc04_g16770
- Cc11_g09940
- Cc11_g13500
- Cc04_g16030
- Cc10_g15270
- Cc09_g01080
- Cc07_g19320
- Cc05_g02820
- Cc02_g31790
- Cc03_g05480
- Cc10_g07160
- Cc02_g39010
- Cc06_g16420
- Cc01_g13720
- Cc01_g16390
- Cc01_g11930
- Cc02_g36930
- Cc11_g07690
- Cc08_g00930
- Cc02_g35910

External stimuli response > symbiont (35):
Cc07_g02440 Cc08_g09570 Cc02_g23070 Cc06_g23190 Cc04_g01330 Cc08_g03310 Cc03_g14450 Cc10_g15260 Cc11_g09300 Cc04_g07770 Cc06_g10010 Cc07_g07880 Cc07_g03670 Cc11_g16400 Cc01_g00840 Cc08_g05060 Cc03_g12520 Cc06_g17210 Cc03_g12030 Cc07_g05210 Cc07_g07900 Cc10_g13940 Cc00_g19870 Cc03_g00950 Cc10_g00560
Cc01_g07010 Cc00_g20710 Cc09_g10750 Cc03_g00940 Cc07_g01010 Cc07_g05230 Cc00_g20680 Cc08_g16400 Cc10_g01610 Cc03_g03300

External stimuli response > virus (15):
Cc01_g17850, Cc02_g10580, Cc02_g21500, Cc02_g24220, Cc03_g06270, Cc07_g07120, Cc07_g13320, Cc07_g13360, Cc08_g02110, Cc08_g02310, Cc09_g01860, Cc09_g02880, Cc10_g03010, Cc11_g03250, Cc11_g06990

External stimuli response > multi-stress (1):
Cc01_g20660

External stimuli response > carbon dioxide (5):
Cc02_g18420, Cc07_g02320, Cc04_g13680, Cc08_g13450, Cc09_g01010

External stimuli response > gravity (13):
Cc00_g14540, Cc10_g14090, Cc05_g00010, Cc11_g17200, Cc04_g01130, Cc06_g12430, Cc03_g12280, Cc11_g14170, Cc07_g07770, Cc10_g08180, Cc06_g03320, Cc07_g07090, Cc11_g09870

External stimuli response > temperature (19):
- Cc07_g03850
- Cc09_g08730
- Cc07_g03860
- Cc02_g16400
- Cc02_g00110
- Cc03_g00790
- Cc05_g11290
- Cc00_g12270
- Cc01_g09680
- Cc02_g03430
- Cc04_g13250
- Cc07_g04080
- Cc07_g10830
- Cc08_g01730
- Cc08_g00050
- Cc02_g00100
- Cc03_g06960
- Cc05_g15900
- Cc08_g03200

External stimuli response > drought (2):
- Cc07_g19480
- Cc04_g07800

External stimuli response > salinity (9):
- Cc01_g12820
- Cc05_g02000
- Cc07_g08210
- Cc07_g13590
- Cc08_g10540
- Cc10_g08230
- Cc11_g05260
- Cc11_g05270
- Cc11_g08290

External stimuli response > toxic compounds (17):
Cc09_g02470, Cc01_g12850, Cc00_g11250, Cc07_g10920, Cc09_g02460, Cc07_g11430, Cc06_g03370, Cc04_g09140, Cc09_g02510, Cc06_g02650, Cc06_g04390, Cc09_g08470, Cc05_g12060, Cc09_g02520, Cc10_g08850, Cc01_g18060, Cc10_g08840

External stimuli response > damage (3):
- Cc10_g06170
- Cc04_g00430
- Cc07_g16090

External stimuli response > pathogen (80):
- Cc01_g14950
- Cc00_g19200
- Cc02_g12500
- Cc00_g34000
- Cc09_g02310
- Cc04_g06970
- Cc02_g14290
- Cc01_g05110
- Cc11_g13870
- Cc06_g16290
- Cc10_g03810
- Cc06_g16300
- Cc06_g02590
- Cc06_g16270
- Cc09_g09520
- Cc02_g11090
- Cc04_g01240
- Cc06_g19310
- Cc02_g21800
- Cc02_g09620
- Cc07_g02580
- Cc00_g13890
- Cc05_g03320
- Cc02_g34690
- Cc04_g13400
- Cc06_g07880
- Cc09_g06200
- Cc02_g03780
- Cc11_g13860
- Cc00_g00850
- Cc01_g12930
- Cc08_g06580
- Cc04_g16220
- Cc09_g10570
- Cc06_g11580
- Cc09_g00990
- Cc03_g08120
- Cc11_g17380
- Cc06_g16280
- Cc06_g12600
- Cc04_g14860
- Cc10_g06160
- Cc11_g13880
- Cc06_g19350
- Cc04_g13360
- Cc06_g12210
- Cc09_g01300
- Cc01_g16790
- Cc04_g13330
- Cc06_g13450
- Cc05_g03340
- Cc08_g06480
- Cc11_g10460
- Cc00_g13120
- Cc04_g13410
- Cc04_g13370
- Cc09_g10620
- Cc05_g03310
- Cc08_g06850
- Cc11_g07160
- Cc02_g07800
- Cc02_g33900
- Cc04_g13390
- Cc04_g13320
- Cc04_g13110
- Cc06_g07890
- Cc09_g01050
- Cc01_g12920
- Cc05_g13270
- Cc07_g05700
- Cc03_g02200
- Cc05_g01650
- Cc07_g06650
- Cc02_g02280
- Cc04_g13430
- Cc10_g00770
- Cc06_g03480
- Cc06_g04090
- Cc02_g21820
- Cc11_g00700
